Nicotinate and nicotinamide metabolism - Gilvimarinus japonicus
KEGG pathway gjp00760
Organism: Gilvimarinus japonicus (Prokaryotes > Bacteria > other Gammaproteobacteria > Gilvimarinus)
Genes are placed on KEGG's reference pathway by orthology. The organism may not use every step.
Only part of this genome's gene assignments is listed here.
Class: Metabolism > Metabolism of cofactors and vitamins

[NAD biosynthesis, aspartate => quinolinate => NAD (module M00115, partly present)]
(1) L-Aspartate => Iminoaspartate. L-Aspartate + Oxygen <=> Iminoaspartate + Hydrogen peroxide (R00481, EC 1.4.3.16). Catalysed by L-aspartate oxidase: nadB (R50076_09110).
(2) Iminoaspartate => Quinolinate. Quinolinate + 2 H2O + Orthophosphate <=> Iminoaspartate + Glycerone phosphate (R04292, EC 2.5.1.72). Catalysed by quinolinate synthase: nadA (R50076_13730).
(3) Quinolinate => Nicotinate D-ribonucleotide. Nicotinate D-ribonucleotide + Diphosphate + CO2 <=> Quinolinate + 5-Phospho-alpha-D-ribose 1-diphosphate (R03348, EC 2.4.2.19). Catalysed by nicotinate-nucleotide pyrophosphorylase (carboxylating): nadC (R50076_07570).
(4) Nicotinate D-ribonucleotide <=> Deamino-NAD+. ATP + Nicotinate D-ribonucleotide <=> Diphosphate + Deamino-NAD+ (R03005, EC 2.7.7.18). Catalysed by nicotinate-nucleotide adenylyltransferase: nadD (R50076_27180).
(5) Deamino-NAD+ => NAD+. Reaction R00189 or R00257.

[Further reactions]
* Succinate semialdehyde => Succinate. Succinate semialdehyde + NAD+ + H2O <=> Succinate + NADH + H+ (R00713, EC 1.2.1.16). Catalysed by succinate-semialdehyde dehydrogenase / glutarate-semialdehyde dehydrogenase: gabD (R50076_17380).
* Succinate semialdehyde => Succinate. Succinate semialdehyde + NADP+ + H2O <=> Succinate + NADPH + H+ (R00714, EC 1.2.1.16, 1.2.1.79). Catalysed by succinate-semialdehyde dehydrogenase / glutarate-semialdehyde dehydrogenase: gabD.
* Deamino-NAD+ => Nicotinate D-ribonucleotide. Deamino-NAD+ + H2O <=> AMP + Nicotinate D-ribonucleotide (R03004, EC 3.6.1.9). Catalysed by nucleoside triphosphate diphosphatase: mazG (R50076_24120).
* NAD+ => Nicotinamide D-ribonucleotide. NAD+ + H2O <=> AMP + Nicotinamide D-ribonucleotide (R00103, EC 3.6.1.9). Catalysed by nucleoside triphosphate diphosphatase: mazG.
* Nicotinamide D-ribonucleotide <=> NAD+. ATP + Nicotinamide D-ribonucleotide <=> Diphosphate + NAD+ (R00137, EC 2.7.7.18). Catalysed by nicotinate-nucleotide adenylyltransferase: nadD.
* NAD+ <=> NADP+. NADPH + NAD+ <=> NADP+ + NADH (R00112, EC 1.6.1.1). Catalysed by NAD(P) transhydrogenase: sthA (R50076_15080).
